MapMan bin: Vesicle trafficking > post-Golgi trafficking > vesicle tethering > RAB-GTPase membrane association > RAB-GTPase geranylgeranyltransferase (RGT) complex > subunit alpha
Species: Anthoceros agrestis
Database: MapMan bin assignment (PLAZA 5.0)
Identifier: 22.3.4.4.1.1
Parent bin: Vesicle trafficking > post-Golgi trafficking > vesicle tethering > RAB-GTPase membrane association > RAB-GTPase geranylgeranyltransferase (RGT) complex

Genes assigned to this bin (1):
- AagrBONN_evm.TU.Sc2ySwM_117.1254
